Path2Models BMID000000140508: alpha-Linolenic acid metabolism
Organism: Methylobacterium extorquens (strain ATCC 14718 / DSM 1338 / AM1)
10 reactions and 10 genes.
The model assigns no subsystems; reactions are grouped by the KEGG pathway of their KEGG reaction, so a group may be only a fragment of its pathway. Arrows are two-way because the pipeline did not curate directions.

1. R07895, EC 2.3.1.16
   CoA + OPC6-3-ketoacyl-CoA <-> acetyl-CoA(4-) + OPC4-CoA  (intracellular)
   Genes: MetaCyc_GBY6_3291_MONOMER or MetaCyc_GBY6_3515_MONOMER

2. R07891, EC 2.3.1.16
   CoA + OPC8-3-ketoacyl-CoA <-> acetyl-CoA(4-) + OPC6-CoA  (intracellular)
   Genes: MetaCyc_GBY6_3291_MONOMER or MetaCyc_GBY6_3515_MONOMER

3. R07899, EC 2.3.1.16
   CoA + OPC4-3-ketoacyl-CoA <-> acetyl-CoA(4-) + jasmonoyl-CoA  (intracellular)
   Genes: MetaCyc_GBY6_3291_MONOMER or MetaCyc_GBY6_3515_MONOMER

4. R07902, EC 3.1.2.20, 3.2.1.-
   H2O + jasmonoyl-CoA <-> H(+) + CoA + (+)-7-iso-jasmonate  (intracellular)
   Genes: MetaCyc_GBY6_1968_MONOMER or MetaCyc_GBY6_4948_MONOMER

5. R07898, EC 1.1.1.211, 1.1.1.35
   H(+) + NADH(2-) + OPC4-3-ketoacyl-CoA <-> OPC4-3-hydroxyacyl-CoA + NAD(+)  (intracellular)
   Genes: MetaCyc_GBY6_3288_MONOMER

6. R07897, EC 4.2.1.17, 4.2.1.74
   H2O + OPC4-trans-2-enoyl-CoA <-> OPC4-3-hydroxyacyl-CoA  (intracellular)
   Genes: MetaCyc_GBY6_5976_MONOMER or MetaCyc_GBY6_3663_MONOMER or MetaCyc_GBY6_4376_MONOMER or MetaCyc_GBY6_4609_MONOMER or MetaCyc_GBY6_4825_MONOMER

7. R07894, EC 1.1.1.211, 1.1.1.35
   H(+) + NADH(2-) + OPC6-3-ketoacyl-CoA <-> OPC6-3-hydroxyacyl-CoA + NAD(+)  (intracellular)
   Genes: MetaCyc_GBY6_3288_MONOMER

8. R07893, EC 4.2.1.17, 4.2.1.74
   H2O + OPC6-trans-2-enoyl-CoA <-> OPC6-3-hydroxyacyl-CoA  (intracellular)
   Genes: MetaCyc_GBY6_5976_MONOMER or MetaCyc_GBY6_3663_MONOMER or MetaCyc_GBY6_4376_MONOMER or MetaCyc_GBY6_4609_MONOMER or MetaCyc_GBY6_4825_MONOMER

9. R07890, EC 1.1.1.211, 1.1.1.35
   H(+) + NADH(2-) + OPC8-3-ketoacyl-CoA <-> OPC8-3-hydroxyacyl-CoA + NAD(+)  (intracellular)
   Genes: MetaCyc_GBY6_3288_MONOMER

10. R07889, EC 4.2.1.17, 4.2.1.74
   H2O + OPC8-trans-2-enoyl-CoA <-> OPC8-3-hydroxyacyl-CoA  (intracellular)
   Genes: MetaCyc_GBY6_5976_MONOMER or MetaCyc_GBY6_3663_MONOMER or MetaCyc_GBY6_4376_MONOMER or MetaCyc_GBY6_4609_MONOMER or MetaCyc_GBY6_4825_MONOMER